CDP-diacylglycerol biosynthesis in Phytophthora nicotianae P1569

Class: Phospholipid metabolism. Proteins placed by automatic annotation (unreviewed entries).

Sub-pathway: CDP-diacylglycerol from sn-glycerol 3-phosphate
Step 3 of 3: phosphatidate cytidylyltransferase (EC 2.7.7.41). Genes: F443_14563 (V9EKZ1), F443_10331 (V9F0D7), F443_10330 (V9F0H0), F443_10327 (V9F1P0), F443_08378 (V9F7I1)
  a 1,2-diacyl-sn-glycero-3-phosphate + CTP + H(+) = a CDP-1,2-diacyl-sn-glycerol + diphosphate [RHEA:16229]

Not placed at a step:
Other members. Genes: F443_16143 (V9EFV2)
